Methionine Metabolism in Planifilum fulgidum DSM 44945
Subsystem of EMBL GEMs Planifilum fulgidum DSM 44945, a genome-scale metabolic model of Planifilum fulgidum DSM 44945. It holds 16 reactions and 11 genes.
The model file names no subsystems; reactions are grouped by the subsystem or pathway that their identifiers have in BiGG, VMH, KEGG or MetaCyc, so a group may be only a fragment of its pathway.

1. Adenosylhomocysteinase, EC 3.3.1.1
   S-Adenosyl-L-homocysteine + H2O <-> Adenosine + L-Homocysteine  (cytosol)
   Genes: WP_092041676.1

2. Methionine synthase, EC 2.1.1.13
   5-Methyltetrahydrofolate + L-Homocysteine -> H+ + L-Methionine + 5,6,7,8-Tetrahydrofolate  (cytosol)
   Genes: WP_092038933.1

3. Methionine adenosyltransferase, EC 2.5.1.6
   ATP + H2O + L-Methionine -> S-Adenosyl-L-methionine + Phosphate + Diphosphate  (cytosol)
   Genes: WP_092036323.1

4. Methionine g lyase, EC 4.4.1.11
   H2O + L-Methionine -> 2-Oxobutanoate + Ammonium + Methanethiol  (cytosol)
   Genes: WP_092038624.1

5. METS, EC 2.1.1.13
   5-Methyltetrahydrofolate + L-Homocysteine -> L-Methionine + 5,6,7,8-Tetrahydrofolate  (cytosol)
   Genes: WP_092038933.1

6. S-adenosylhomocysteine nucleosidase, EC 3.2.2.9
   S-Adenosyl-L-homocysteine + H2O -> Adenine + S-Ribosyl-L-homocysteine  (cytosol)
   Genes: WP_092040346.1

7. Homoserine O trans acetylase, EC 2.3.1.31
   Acetyl-CoA + L-Homoserine <-> CoA + O Acetyl L homoserine  (cytosol)
   Genes: WP_092035632.1 or WP_092036859.1

8. O acetylhomoserine  thiol  lyase, EC 2.5.1.49
   Hydrogen sulfide + O Acetyl L homoserine -> Acetate + H+ + L-Homocysteine  (cytosol)
   Genes: WP_092035632.1 or WP_092038287.1

9. Metb1, EC 2.5.1.48
   L-Cysteine + O Acetyl L homoserine -> Acetate + L-Cystathionine + H+  (cytosol)
   Genes: WP_092038287.1

10. Cystathionine g lyase, EC 4.4.1.1
   L-Cystathionine + H2O -> 2-Oxobutanoate + L-Cysteine + Ammonium  (cytosol)
   Genes: WP_092038287.1 or WP_092038624.1

11. O-succinylhomoserine lyase (L-cysteine), EC 2.5.1.48
   L-Cysteine + O-Succinyl-L-homoserine -> L-Cystathionine + H+ + Succinate  (cytosol)
   Genes: WP_092035632.1 or WP_092038287.1 or WP_092038624.1

12. Cystathionine b-lyase, EC 4.4.1.8
   L-Cystathionine + H2O -> L-Homocysteine + Ammonium + Pyruvate  (cytosol)
   Genes: WP_092035630.1 or WP_092035631.1 or WP_092041635.1

13. Homoserine O-succinyltransferase, EC 2.3.1.46
   L-Homoserine + Succinyl-CoA -> CoA + O-Succinyl-L-homoserine  (cytosol)

14. O succinylhomoserine lyase  H2S, EC 2.5.1.-, 2.5.1.48
   Hydrogen sulfide + O-Succinyl-L-homoserine -> L-Homocysteine + Succinate  (cytosol)
   Genes: WP_092035631.1

15. O-succinylhomoserine lyase (H2S), EC 2.5.1.48
   Hydrogen sulfide + O-Succinyl-L-homoserine -> H+ + L-Homocysteine + Succinate  (cytosol)
   Genes: WP_092035632.1 or WP_092038287.1 or WP_092038624.1

16. O succinylhomoserine lyase  elimination   reversible, EC 4.2.99.9
   H2O + O-Succinyl-L-homoserine -> 2-Oxobutanoate + H+ + Ammonium + Succinate  (cytosol)
   Genes: WP_092035631.1 or WP_092038287.1 or WP_092038624.1